Organism: Asparagus officinalis
Source: MapMan bin assignment (PLAZA 5.0)

Subgroup 1 (1):
evm.TU.AsparagusV1_06.624.V1.1

Subgroup 2 (1):
evm.TU.AsparagusV1_03.2719.V1.1

MapMan bin: Protein homeostasis > ubiquitin-proteasome system > ubiquitin-fold protein conjugation > RUB/NEDD8 conjugation (neddylation) > RUB ligase E3 activities
Identifier: 19.2.2.3.4
Parent bin: Protein homeostasis > ubiquitin-proteasome system > ubiquitin-fold protein conjugation > RUB/NEDD8 conjugation (neddylation)
Child terms with annotated genes: Protein homeostasis > ubiquitin-proteasome system > ubiquitin-fold protein conjugation > RUB/NEDD8 conjugation (neddylation) > RUB ligase E3 activities > RUB ligase E3 protein (RBX1) (1); Protein homeostasis > ubiquitin-proteasome system > ubiquitin-fold protein conjugation > RUB/NEDD8 conjugation (neddylation) > RUB ligase E3 activities > RUB ligase E3 protein (DCN1) (1)
